EMBL GEMs Thermotoga caldifontis AZM44c09: Lipopolysaccharide Biosynthesis / Recycling
Organism: Thermotoga caldifontis AZM44c09
14 reactions and 1 gene.
The model file names no subsystems; reactions are grouped by the subsystem or pathway that their identifiers have in BiGG, VMH, KEGG or MetaCyc, so a group may be only a fragment of its pathway.

1. 3-deoxy -D-manno-octulosonic -acid 8-phosphate synthase (KDOPS), EC 2.5.1.55
   D-Arabinose 5-phosphate + H2O + Phosphoenolpyruvate => 3-Deoxy-D-manno-octulosonate 8-phosphate + Phosphate  (cytosol)

2. 3-deoxy-manno-octulosonate-8-phosphatase (KDOPP), EC 3.1.3.45
   H2O + 3-Deoxy-D-manno-octulosonate 8-phosphate => 3-Deoxy-D-manno-2-octulosonate + Phosphate  (cytosol)

3. UDP-N-acetylglucosamine acyltransferase (UAGAAT), EC 2.3.1.129
   (R)-3-Hydroxytetradecanoyl-[acyl-carrier protein] + UDP-N-acetyl-D-glucosamine <=> Acyl carrier protein + UDP-3-O-(3-hydroxytetradecanoyl)-N-acetylglucosamine  (cytosol)

4. UDP-3-O-acetylglucosamine deacetylase (UHGADA), EC 3.5.1.108
   H2O + UDP-3-O-(3-hydroxytetradecanoyl)-N-acetylglucosamine => Acetate + UDP-3-O-(3-hydroxytetradecanoyl)-D-glucosamine  (cytosol)

5. UDP-3-O-(3-hydroxymyristoyl)glucosamine acyltransferase (U23GAAT), EC 2.3.1.191
   (R)-3-Hydroxytetradecanoyl-[acyl-carrier protein] + UDP-3-O-(3-hydroxytetradecanoyl)-D-glucosamine => Acyl carrier protein + H+ + UDP-2,3-bis(3-hydroxytetradecanoyl)glucosamine  (cytosol)

6. Lipid A disaccaride synthase (LPADSS), EC 2.4.1.182
   2,3-Bis(3-hydroxytetradecanoyl)-beta-D-glucosaminyl 1-phosphate + UDP-2,3-bis(3-hydroxytetradecanoyl)glucosamine => H+ + Lipid A Disaccharide + UDP  (cytosol)

7. Tetraacyldisaccharide 4'kinase (TDSK), EC 2.7.1.130
   ATP + Lipid A Disaccharide => ADP + H+ + 2,3,2'3'-Tetrakis(beta-hydroxymyristoyl)-D-glucosaminyl-1,6-beta-D-glucosamine 1,4'-bisphosphate  (cytosol)

8. 3-deoxy-D-manno-octulosonic acid transferase (MOAT), EC 2.4.99.12
   CMP-3-deoxy-D-manno-octulosonate + 2,3,2'3'-Tetrakis(beta-hydroxymyristoyl)-D-glucosaminyl-1,6-beta-D-glucosamine 1,4'-bisphosphate => CMP + H+ + KDO-lipid IV(A)  (cytosol)

9. 3-deoxy-D-manno-octulosonic acid transferase (MOAT2), EC 2.4.99.13
   CMP-3-deoxy-D-manno-octulosonate + KDO-lipid IV(A) => CMP + H+ + KDO(2)-lipid IV(A)  (cytosol)

10. Endotoxin Synthesis (palmitoleoyl ACP) (EDTXS3)
   Cis-hexadec-9-enoyl-[acyl-carrier protein] (n-C16:1) + KDO(2)-lipid IV(A) => Acyl carrier protein + KDO(2)-lipid IV(A) with palmitoleoyl  (cytosol)

11. Endotoxin Synthesis (myristoyl transferase) (EDTXS4)
   KDO(2)-lipid IV(A) with palmitoleoyl + Myristoyl-ACP (n-C14:0ACP) => Acyl carrier protein + Cold adapted KDO(2)-lipid (A)  (cytosol)

12. Lipid (cold) A transport via ABC system (periplasm) (LIPACabcpp)
   ATP [cytosol] + H2O [cytosol] + Cold adapted KDO(2)-lipid (A) [cytosol] => ADP [cytosol] + H+ [cytosol] + Phosphate [cytosol] + Cold adapted KDO(2)-lipid (A) [periplasm]
   Genes: WP_041075846.1

13. Cold lipid A transport via vector (periplasm to extracellular) (CLIPAtex)
   Cold adapted KDO(2)-lipid (A) [periplasm] => Cold adapted KDO(2)-lipid (A) [extracellular space]

14. UDP-sugar hydrolase (USHD), EC 3.6.1.54
   H2O + UDP-2,3-bis(3-hydroxytetradecanoyl)glucosamine => 2 H+ + 2,3-Bis(3-hydroxytetradecanoyl)-beta-D-glucosaminyl 1-phosphate + UMP  (cytosol)